Pathway: Motor proteins - Phaeodactylum tricornutum
KEGG pathway pti04814
Organism: Phaeodactylum tricornutum (Eukaryotes > Protists > Stramenopiles > Diatoms)
The steps and any description are KEGG's general ones. This genome's genes are matched to them by orthology.
Class: Cellular Processes > Cell motility

[Genes]
- DHC1 (PHATRDRAFT_31156): hypothetical protein [K10413]
- PHATRDRAFT_46969: hypothetical protein [K10415]
- PHATRDRAFT_16008: hypothetical protein [K10418]
- DYNLRB (PHATRDRAFT_46620): roadblock-related dynein light chain [K10419]
- PHATR_46726: hypothetical protein [K04648]
- PHATRDRAFT_15160: hypothetical protein [K10427]
- ARP1 (PHATR_44089): actin related protein [K16575]
- PHATRDRAFT_35252: f-actin capping protein [K10364]
- PHATRDRAFT_9601: protein of f-actin capping protein [K10365]
- PHATRDRAFT_45285: hypothetical protein [K16536]
- PHATRDRAFT_54534: hypothetical protein [K07374]
- PHATR_21122: hypothetical protein [K07375]
- Gamma-tub (PHATR_44225): hypothetical protein [K10389]
- Pt-KiF14 (PHATRDRAFT_15264): kinesin family-like protein [K11498]
- Pt-KIF6 (PHATRDRAFT_15853): kinesin family-like protein [K11498]
- Pt-KIF9 (PHATRDRAFT_11198): mcak-like kinesin-like protein [K10393]
- KRP2 (PHATRDRAFT_23314): hypothetical protein [K10393]
- pT-KIF12 (PHATRDRAFT_9158): kinesin family-like protein [K10393]
- Pt-KIF10 (PHATRDRAFT_15440): kinesin family-like protein [K10405; EC 5.6.1.4]
- myoA4 (PHATRDRAFT_432): hypothetical protein [K10357]
- myoA3 (PHATRDRAFT_54688): hypothetical protein [K10357]
- Act2 (PHATRDRAFT_29136): actin/actin like protein [K05692]
- PHATRDRAFT_29812: hypothetical protein [K05692]
- ACT1 (PHATRDRAFT_51157): actin/actin like protein [K05692]
